Pathway: Peptidoglycan biosynthesis - Anaerotruncus colihominis
KEGG pathway acol00550
Organism: Anaerotruncus colihominis (Prokaryotes > Bacteria > Clostridia > Anaerotruncus)
Derived from the reference map by orthology, which does not show that the pathway is active here.
Class: Metabolism > Glycan biosynthesis and metabolism

[Reactions]
  UDP-N-acetyl-alpha-D-glucosamine => UDP-N-acetyl-3-(1-carboxyvinyl)-D-glucosamine. Phosphoenolpyruvate + UDP-N-acetyl-alpha-D-glucosamine <=> UDP-N-acetyl-3-(1-carboxyvinyl)-D-glucosamine + Orthophosphate (R00660, EC 2.5.1.7). Catalysed by UDP-N-acetylglucosamine 1-carboxyvinyltransferase: murA (K5I23_11800), K5I23_01820.
  UDP-N-acetyl-3-(1-carboxyvinyl)-D-glucosamine => UDP-N-acetylmuramate. UDP-N-acetylmuramate + NAD+ <=> UDP-N-acetyl-3-(1-carboxyvinyl)-D-glucosamine + NADH + H+ (R03191, EC 1.3.1.98). Catalysed by UDP-N-acetylmuramate dehydrogenase: murB (K5I23_16525).
  UDP-N-acetylmuramate => UDP-N-acetylmuramoyl-L-alanine. ATP + UDP-N-acetylmuramate + L-Alanine <=> ADP + Orthophosphate + UDP-N-acetylmuramoyl-L-alanine (R03193, EC 6.3.2.8). Catalysed by UDP-N-acetylmuramate--alanine ligase: murC (K5I23_14180).
  UDP-N-acetylmuramoyl-L-alanine => UDP-N-acetylmuramoyl-L-alanyl-D-glutamate. ATP + UDP-N-acetylmuramoyl-L-alanine + D-Glutamate <=> ADP + Orthophosphate + UDP-N-acetylmuramoyl-L-alanyl-D-glutamate (R02783, EC 6.3.2.9). Catalysed by UDP-N-acetylmuramoylalanine--D-glutamate ligase: murD (K5I23_08300).
  UDP-N-acetylmuramoyl-L-alanyl-gamma-D-glutamyl-L-lysine + D-Alanyl-D-alanine => UDPMurNAc(oyl-L-Ala-D-gamma-Glu-L-Lys-D-Ala-D-Ala). ATP + UDP-N-acetylmuramoyl-L-alanyl-gamma-D-glutamyl-L-lysine + D-Alanyl-D-alanine <=> ADP + Orthophosphate + UDPMurNAc(oyl-L-Ala-D-gamma-Glu-L-Lys-D-Ala-D-Ala) (R04573, EC 6.3.2.10). Catalysed by UDP-N-acetylmuramoyl-tripeptide--D-alanyl-D-alanine ligase: murF (K5I23_11780).
  UDPMurNAc(oyl-L-Ala-D-gamma-Glu-L-Lys-D-Ala-D-Ala) + di-trans,poly-cis-Undecaprenyl phosphate => MurAc(oyl-L-Ala-D-gamma-Glu-L-Lys-D-Ala-D-Ala)-diphospho-undecaprenol. UDPMurNAc(oyl-L-Ala-D-gamma-Glu-L-Lys-D-Ala-D-Ala) + di-trans,poly-cis-Undecaprenyl phosphate <=> UMP + MurAc(oyl-L-Ala-D-gamma-Glu-L-Lys-D-Ala-D-Ala)-diphospho-undecaprenol (R05629, EC 2.7.8.13). Catalysed by phospho-N-acetylmuramoyl-pentapeptide-transferase: mraY (K5I23_11785).
  MurAc(oyl-L-Ala-D-gamma-Glu-L-Lys-D-Ala-D-Ala)-diphospho-undecaprenol => Undecaprenyl-diphospho-N-acetylmuramoyl-(N-acetylglucosamine)-L-alanyl-gamma-D-glutamyl-L-lysyl-D-alanyl-D-alanine. MurAc(oyl-L-Ala-D-gamma-Glu-L-Lys-D-Ala-D-Ala)-diphospho-undecaprenol + UDP-N-acetyl-alpha-D-glucosamine <=> Undecaprenyl-diphospho-N-acetylmuramoyl-(N-acetylglucosamine)-L-alanyl-gamma-D-glutamyl-L-lysyl-D-alanyl-D-alanine + UDP (R05662, EC 2.4.1.227). Catalysed by UDP-N-acetylglucosamine--N-acetylmuramyl-(pentapeptide) pyrophosphoryl-undecaprenol N-acetylglucosamine transferase: murG (K5I23_11795).
  UDP-N-acetylmuramoyl-L-alanyl-D-glutamate => UDP-N-acetylmuramoyl-L-alanyl-gamma-D-glutamyl-meso-2,6-diaminopimelate. ATP + UDP-N-acetylmuramoyl-L-alanyl-D-glutamate + meso-2,6-Diaminoheptanedioate <=> ADP + Orthophosphate + UDP-N-acetylmuramoyl-L-alanyl-gamma-D-glutamyl-meso-2,6-diaminopimelate (R02788, EC 6.3.2.13). Catalysed by UDP-N-acetylmuramoyl-L-alanyl-D-glutamate--2,6-diaminopimelate ligase: K5I23_11775.
  UDP-N-acetylmuramoyl-L-alanyl-gamma-D-glutamyl-meso-2,6-diaminopimelate + D-Alanyl-D-alanine => UDP-N-acetylmuramoyl-L-alanyl-D-glutamyl-6-carboxy-L-lysyl-D-alanyl-D-alanine. ATP + UDP-N-acetylmuramoyl-L-alanyl-gamma-D-glutamyl-meso-2,6-diaminopimelate + D-Alanyl-D-alanine <=> ADP + Orthophosphate + UDP-N-acetylmuramoyl-L-alanyl-D-glutamyl-6-carboxy-L-lysyl-D-alanyl-D-alanine (R04617, EC 6.3.2.10). Catalysed by UDP-N-acetylmuramoyl-tripeptide--D-alanyl-D-alanine ligase: murF.
  UDP-N-acetylmuramoyl-L-alanyl-D-glutamyl-6-carboxy-L-lysyl-D-alanyl-D-alanine + di-trans,poly-cis-Undecaprenyl phosphate => Undecaprenyl-diphospho-N-acetylmuramoyl-L-alanyl-D-glutamyl-meso-2,6-diaminopimeloyl-D-alanyl-D-alanine. UDP-N-acetylmuramoyl-L-alanyl-D-glutamyl-6-carboxy-L-lysyl-D-alanyl-D-alanine + di-trans,poly-cis-Undecaprenyl phosphate <=> UMP + Undecaprenyl-diphospho-N-acetylmuramoyl-L-alanyl-D-glutamyl-meso-2,6-diaminopimeloyl-D-alanyl-D-alanine (R05630, EC 2.7.8.13). Catalysed by phospho-N-acetylmuramoyl-pentapeptide-transferase: mraY.
  Undecaprenyl-diphospho-N-acetylmuramoyl-L-alanyl-D-glutamyl-meso-2,6-diaminopimeloyl-D-alanyl-D-alanine => Undecaprenyl-diphospho-N-acetylmuramoyl-(N-acetylglucosamine)-L-alanyl-D-glutamyl-meso-2,6-diaminopimeloyl-D-alanyl-D-alanine. Undecaprenyl-diphospho-N-acetylmuramoyl-L-alanyl-D-glutamyl-meso-2,6-diaminopimeloyl-D-alanyl-D-alanine + UDP-N-acetyl-alpha-D-glucosamine <=> Undecaprenyl-diphospho-N-acetylmuramoyl-(N-acetylglucosamine)-L-alanyl-D-glutamyl-meso-2,6-diaminopimeloyl-D-alanyl-D-alanine + UDP (R05032, EC 2.4.1.227). Catalysed by UDP-N-acetylglucosamine--N-acetylmuramyl-(pentapeptide) pyrophosphoryl-undecaprenol N-acetylglucosamine transferase: murG.
  UDP-N-acetyl-3-(1-carboxyvinyl)-D-glucosamine => UDP-N-acetylmuramate. UDP-N-acetylmuramate + NADP+ <=> UDP-N-acetyl-3-(1-carboxyvinyl)-D-glucosamine + NADPH + H+ (R03192, EC 1.3.1.98). Catalysed by UDP-N-acetylmuramate dehydrogenase: murB.
  D-Alanine <=> D-Alanyl-D-alanine. ATP + 2 D-Alanine <=> ADP + Orthophosphate + D-Alanyl-D-alanine (R01150, EC 6.3.2.4). Catalysed by D-alanine-D-alanine ligase: K5I23_09065.
  di-trans,poly-cis-Undecaprenol => di-trans,poly-cis-Undecaprenyl phosphate. ATP + di-trans,poly-cis-Undecaprenol <=> ADP + di-trans,poly-cis-Undecaprenyl phosphate (R05626, EC 2.7.1.66). Catalysed by undecaprenol kinase: K5I23_12230.
  trans,trans-Farnesyl diphosphate => di-trans,poly-cis-Undecaprenyl diphosphate. trans,trans-Farnesyl diphosphate + 8 Isopentenyl diphosphate <=> di-trans,poly-cis-Undecaprenyl diphosphate + 8 Diphosphate (R06447, EC 2.5.1.31). Catalysed by undecaprenyl diphosphate synthase: K5I23_15745.
  di-trans,poly-cis-Undecaprenyl diphosphate => di-trans,poly-cis-Undecaprenyl phosphate. di-trans,poly-cis-Undecaprenyl diphosphate + H2O <=> di-trans,poly-cis-Undecaprenyl phosphate + Orthophosphate (R05627, EC 3.6.1.27). Catalysed by undecaprenyl-diphosphatase: K5I23_04060; undecaprenyl-diphosphatase: K5I23_05980.

[Other genes on the map]
  K5I23_02020: transglycosylase domain-containing protein [K05366; EC 2.4.99.28, 3.4.16.4]
  K5I23_12395: penicillin-binding protein 2 [K05515; EC 3.4.16.4]
  K5I23_08590: penicillin-binding protein [K05515; EC 3.4.16.4]
  K5I23_11770: PASTA domain-containing protein [K08384]
  K5I23_09130: serine hydrolase [K07258; EC 3.4.16.4]
  K5I23_09180: D-alanyl-D-alanine carboxypeptidase [K07258; EC 3.4.16.4]
  K5I23_09650: D-alanyl-D-alanine carboxypeptidase [K07258; EC 3.4.16.4]
  K5I23_14190: serine hydrolase [K07258; EC 3.4.16.4]
  K5I23_01345: M15 family metallopeptidase [K07260; EC 3.4.17.14]
